One subsystem of AGORA2 Enterococcus faecalis ERR2230084, a genome-scale metabolic model of Enterococcus faecalis ERR2230084, version 2.01: 5 reactions and 3 genes.

- N(2)-acetyl-L-ornithine + H2O <-> Acetate + Ornithine in the cytosol. Acetylornithine deacetylase, reversible (EC 3.5.1.14, 3.5.1.16), encoded by ERR2230084.contigs.RAST.CDS.2208 or ERR2230084.contigs.RAST.CDS.1780.
- Carbamoyl phosphate + Ornithine <-> L-citrulline + H+ + phosphate in the cytosol. ornithine carbamoyltransferase (EC 2.1.3.3), encoded by ERR2230084.contigs.RAST.CDS.1779.
- H+ + Ornithine -> CO2 + Putrescine in the cytosol. Ornithine Decarboxylase (EC 4.1.1.17), no gene assigned.
- S-Adenosylmethioninamine + Putrescine -> 5-Methylthioadenosine + H+ + Spermidine in the cytosol. Spermidine Synthase (EC 2.5.1.16), no gene assigned.
- L-Glutamate 5-semialdehyde -> 1-Pyrroline-5-carboxylate + H2O + H+ in the cytosol. L-Glutamate 5-Semialdehyde Dehydratase (Spontaneous), no gene assigned.

Subsystem: Urea cycle